Phytohormone action > jasmonic acid > conjugation and degradation > jasmonoyl-amino acid synthetase (JAR1)
Spirodela polyrhiza, MapMan bin assignment (MapMan store resource 545)

Identifier: 11.7.3.2
Parent bin: Phytohormone action > jasmonic acid > conjugation and degradation

Genes assigned to this bin (3):
- spipo26g0012600
- spipo26g0012700
- spipo9g0063500
